IMP biosynthesis via salvage pathway in Aspergillus fumigatus A1163

Class: Purine metabolism. Proteins placed by automatic annotation (unreviewed entries).

Other members. Genes: AFUB_083730 (B0YA81)
